Organism: Modestobacter marinus BC501, genome GCF_000306785.1 (Actinomycetota); 4 of 5 orthologous groups of one pathway present.

- XapA, Purine nucleoside phosphorylase (COG0005; EC 2.4.2.1): MODMU_RS22650 (WP_014742726.1, 282 aa)
- Apt, Adenine/guanine phosphoribosyltransferases (COG0503; EC 2.4.2.7): MODMU_RS03385 (WP_014738763.1, 183 aa), MODMU_RS15965 (WP_014741350.1, 191 aa)
- HptA, Hypoxanthine-guanine phosphoribosyltransferase (COG0634; EC 2.4.2.8): MODMU_RS03495 (WP_231851849.1, 175 aa)
- Hpt1, Hypoxanthine phosphoribosyltransferase (COG2236; EC  2.4.2.8;EC 2.4.2.22): MODMU_RS00615 (WP_014738201.1, 164 aa)
Not found in this genome: DeoD (COG0813)

Pathway or system: Purine salvage.
